A KEGG organism pathway
Organism: Glycocaulis abyssi (Prokaryotes > Bacteria > Alphaproteobacteria > Glycocaulis)
The steps and any description are KEGG's general ones. This genome's genes are matched to them by orthology.
Only part of this genome's gene assignments is listed here.

[Reaction sequence 1 (genes listed for only part of it)]
Step 1: Acetyl-[acyl-carrier protein] + Malonyl-[acyl-carrier protein] => Acetoacetyl-[acp]. Acetyl-[acyl-carrier protein] + Malonyl-[acyl-carrier protein] <=> Acetoacetyl-[acp] + CO2 + Acyl-carrier protein (R04355, EC 2.3.1.179, 2.3.1.41). Catalysed by 3-oxoacyl-[acyl-carrier-protein] synthase I: fabB (AB6B38_12720); 3-oxoacyl-[acyl-carrier-protein] synthase II: fabF (AB6B38_00930).
Step 2: Acetoacetyl-[acp] <=> (3R)-3-Hydroxybutanoyl-[acyl-carrier protein]. (3R)-3-Hydroxybutanoyl-[acyl-carrier protein] + NADP+ <=> Acetoacetyl-[acp] + NADPH + H+ (R04533, EC 1.1.1.100). Catalysed by 3-oxoacyl-[acyl-carrier protein] reductase: fabG (AB6B38_00920).
Step 3: (3R)-3-Hydroxybutanoyl-[acyl-carrier protein] <=> But-2-enoyl-[acyl-carrier protein]. (3R)-3-Hydroxybutanoyl-[acyl-carrier protein] <=> But-2-enoyl-[acyl-carrier protein] + H2O (R04428, EC 4.2.1.59). Catalysed by 3-hydroxyacyl-[acyl-carrier protein] dehydratase / trans-2-decenoyl-[acyl-carrier protein] isomerase: fabA (AB6B38_12715); 3-hydroxyacyl-[acyl-carrier-protein] dehydratase: fabZ (AB6B38_03600).
Step 4: But-2-enoyl-[acyl-carrier protein] <=> Butyryl-[acp]. Reaction R04429 or R04430.
Step 5: Butyryl-[acp] + Malonyl-[acyl-carrier protein] => 3-Oxohexanoyl-[acp]. Butyryl-[acp] + Malonyl-[acyl-carrier protein] <=> 3-Oxohexanoyl-[acp] + CO2 + Acyl-carrier protein (R04952, EC 2.3.1.179, 2.3.1.41). Catalysed by 3-oxoacyl-[acyl-carrier-protein] synthase I: fabB; 3-oxoacyl-[acyl-carrier-protein] synthase II: fabF.
Step 6: 3-Oxohexanoyl-[acp] <=> (3R)-3-Hydroxyhexanoyl-[acyl-carrier protein]. (3R)-3-Hydroxyhexanoyl-[acyl-carrier protein] + NADP+ <=> 3-Oxohexanoyl-[acp] + NADPH + H+ (R04953, EC 1.1.1.100). Catalysed by 3-oxoacyl-[acyl-carrier protein] reductase: fabG.
Step 7: (3R)-3-Hydroxyhexanoyl-[acyl-carrier protein] <=> trans-Hex-2-enoyl-[acp]. (3R)-3-Hydroxyhexanoyl-[acyl-carrier protein] <=> trans-Hex-2-enoyl-[acp] + H2O (R04954, EC 4.2.1.59). Catalysed by 3-hydroxyacyl-[acyl-carrier protein] dehydratase / trans-2-decenoyl-[acyl-carrier protein] isomerase: fabA; 3-hydroxyacyl-[acyl-carrier-protein] dehydratase: fabZ.
Step 8: trans-Hex-2-enoyl-[acp] <=> Hexanoyl-[acp]. Reaction R04955 or R04956.
Step 9: Hexanoyl-[acp] + Malonyl-[acyl-carrier protein] => 3-Oxooctanoyl-[acp]. Hexanoyl-[acp] + Malonyl-[acyl-carrier protein] <=> 3-Oxooctanoyl-[acp] + CO2 + Acyl-carrier protein (R04957, EC 2.3.1.179, 2.3.1.41). Catalysed by 3-oxoacyl-[acyl-carrier-protein] synthase I: fabB; 3-oxoacyl-[acyl-carrier-protein] synthase II: fabF.
Step 10: 3-Oxooctanoyl-[acp] <=> (3R)-3-Hydroxyoctanoyl-[acyl-carrier protein]. (3R)-3-Hydroxyoctanoyl-[acyl-carrier protein] + NADP+ <=> 3-Oxooctanoyl-[acp] + NADPH + H+ (R04536, EC 1.1.1.100). Catalysed by 3-oxoacyl-[acyl-carrier protein] reductase: fabG.
Step 11: (3R)-3-Hydroxyoctanoyl-[acyl-carrier protein] <=> trans-Oct-2-enoyl-[acp]. (3R)-3-Hydroxyoctanoyl-[acyl-carrier protein] <=> trans-Oct-2-enoyl-[acp] + H2O (R04537, EC 4.2.1.59). Catalysed by 3-hydroxyacyl-[acyl-carrier protein] dehydratase / trans-2-decenoyl-[acyl-carrier protein] isomerase: fabA; 3-hydroxyacyl-[acyl-carrier-protein] dehydratase: fabZ.
Step 12: trans-Oct-2-enoyl-[acp] <=> Octanoyl-[acp]. Reaction R04958 or R04959.
Step 13: Octanoyl-[acp] + Malonyl-[acyl-carrier protein] => 3-Oxodecanoyl-[acp]. Octanoyl-[acp] + Malonyl-[acyl-carrier protein] <=> 3-Oxodecanoyl-[acp] + CO2 + Acyl-carrier protein (R04960, EC 2.3.1.179, 2.3.1.41). Catalysed by 3-oxoacyl-[acyl-carrier-protein] synthase I: fabB; 3-oxoacyl-[acyl-carrier-protein] synthase II: fabF.
Step 14: 3-Oxodecanoyl-[acp] <=> (3R)-3-Hydroxydecanoyl-[acyl-carrier protein]. (3R)-3-Hydroxydecanoyl-[acyl-carrier protein] + NADP+ <=> 3-Oxodecanoyl-[acp] + NADPH (R04534, EC 1.1.1.100). Catalysed by 3-oxoacyl-[acyl-carrier protein] reductase: fabG.
Step 15: (3R)-3-Hydroxydecanoyl-[acyl-carrier protein] <=> trans-Dec-2-enoyl-[acp]. (3R)-3-Hydroxydecanoyl-[acyl-carrier protein] <=> trans-Dec-2-enoyl-[acp] + H2O (R04535, EC 4.2.1.59). Catalysed by 3-hydroxyacyl-[acyl-carrier protein] dehydratase / trans-2-decenoyl-[acyl-carrier protein] isomerase: fabA; 3-hydroxyacyl-[acyl-carrier-protein] dehydratase: fabZ.
Step 16: trans-Dec-2-enoyl-[acp] <=> Decanoyl-[acp]. Reaction R04961 or R04962.
Step 17: Decanoyl-[acp] + Malonyl-[acyl-carrier protein] => 3-Oxododecanoyl-[acp]. Decanoyl-[acp] + Malonyl-[acyl-carrier protein] <=> 3-Oxododecanoyl-[acp] + CO2 + Acyl-carrier protein (R04963, EC 2.3.1.179, 2.3.1.41). Catalysed by 3-oxoacyl-[acyl-carrier-protein] synthase I: fabB; 3-oxoacyl-[acyl-carrier-protein] synthase II: fabF.
Step 18: 3-Oxododecanoyl-[acp] <=> (3R)-3-Hydroxydodecanoyl-[acyl-carrier protein]. (3R)-3-Hydroxydodecanoyl-[acyl-carrier protein] + NADP+ <=> 3-Oxododecanoyl-[acp] + NADPH + H+ (R04964, EC 1.1.1.100). Catalysed by 3-oxoacyl-[acyl-carrier protein] reductase: fabG.
Step 19: (3R)-3-Hydroxydodecanoyl-[acyl-carrier protein] <=> trans-Dodec-2-enoyl-[acp]. (3R)-3-Hydroxydodecanoyl-[acyl-carrier protein] <=> trans-Dodec-2-enoyl-[acp] + H2O (R04965, EC 4.2.1.59). Catalysed by 3-hydroxyacyl-[acyl-carrier protein] dehydratase / trans-2-decenoyl-[acyl-carrier protein] isomerase: fabA; 3-hydroxyacyl-[acyl-carrier-protein] dehydratase: fabZ.
Step 20: trans-Dodec-2-enoyl-[acp] <=> Dodecanoyl-[acyl-carrier protein]. Reaction R04724 or R04725.
Step 21: Dodecanoyl-[acyl-carrier protein] + Malonyl-[acyl-carrier protein] => 3-Oxotetradecanoyl-[acp]. Dodecanoyl-[acyl-carrier protein] + Malonyl-[acyl-carrier protein] <=> 3-Oxotetradecanoyl-[acp] + CO2 + Acyl-carrier protein (R04726, EC 2.3.1.179, 2.3.1.41). Catalysed by 3-oxoacyl-[acyl-carrier-protein] synthase I: fabB; 3-oxoacyl-[acyl-carrier-protein] synthase II: fabF.
Step 22: 3-Oxotetradecanoyl-[acp] <=> (3R)-3-Hydroxytetradecanoyl-[acyl-carrier protein]. (3R)-3-Hydroxytetradecanoyl-[acyl-carrier protein] + NADP+ <=> 3-Oxotetradecanoyl-[acp] + NADPH + H+ (R04566, EC 1.1.1.100). Catalysed by 3-oxoacyl-[acyl-carrier protein] reductase: fabG.
Step 23: (3R)-3-Hydroxytetradecanoyl-[acyl-carrier protein] <=> trans-Tetradec-2-enoyl-[acp]. (3R)-3-Hydroxytetradecanoyl-[acyl-carrier protein] <=> trans-Tetradec-2-enoyl-[acp] + H2O (R04568, EC 4.2.1.59). Catalysed by 3-hydroxyacyl-[acyl-carrier protein] dehydratase / trans-2-decenoyl-[acyl-carrier protein] isomerase: fabA; 3-hydroxyacyl-[acyl-carrier-protein] dehydratase: fabZ.
Step 24: trans-Tetradec-2-enoyl-[acp] <=> Tetradecanoyl-[acp]. Reaction R04966 or R04967.
Step 25: Tetradecanoyl-[acp] + Malonyl-[acyl-carrier protein] => 3-Oxohexadecanoyl-[acp]. Tetradecanoyl-[acp] + Malonyl-[acyl-carrier protein] <=> 3-Oxohexadecanoyl-[acp] + CO2 + Acyl-carrier protein (R04968, EC 2.3.1.179, 2.3.1.41). Catalysed by 3-oxoacyl-[acyl-carrier-protein] synthase I: fabB; 3-oxoacyl-[acyl-carrier-protein] synthase II: fabF.
Step 26: 3-Oxohexadecanoyl-[acp] <=> (3R)-3-Hydroxypalmitoyl-[acyl-carrier protein]. (3R)-3-Hydroxypalmitoyl-[acyl-carrier protein] + NADP+ <=> 3-Oxohexadecanoyl-[acp] + NADPH + H+ (R04543, EC 1.1.1.100). Catalysed by 3-oxoacyl-[acyl-carrier protein] reductase: fabG.
Step 27: (3R)-3-Hydroxypalmitoyl-[acyl-carrier protein] <=> trans-Hexadec-2-enoyl-[acp]. (3R)-3-Hydroxypalmitoyl-[acyl-carrier protein] <=> trans-Hexadec-2-enoyl-[acp] + H2O (R04544, EC 4.2.1.59). Catalysed by 3-hydroxyacyl-[acyl-carrier protein] dehydratase / trans-2-decenoyl-[acyl-carrier protein] isomerase: fabA; 3-hydroxyacyl-[acyl-carrier-protein] dehydratase: fabZ.
Step 28: trans-Hexadec-2-enoyl-[acp] <=> Hexadecanoyl-[acp]. Reaction R04969 or R04970.

[Further reactions]
Acetyl-CoA <=> Malonyl-CoA. ATP + Acetyl-CoA + HCO3- <=> ADP + Orthophosphate + Malonyl-CoA (R00742, EC 6.4.1.2). Catalysed by acetyl-CoA carboxylase, biotin carboxylase subunit: accC (AB6B38_02575); acetyl-CoA carboxylase carboxyl transferase subunit beta: accD (AB6B38_10515); acetyl-CoA carboxylase biotin carboxyl carrier protein: accB (AB6B38_02580).
Malonyl-CoA => Malonyl-[acyl-carrier protein]. Malonyl-CoA + Acyl-carrier protein <=> CoA + Malonyl-[acyl-carrier protein] (R01626, EC 2.3.1.39). Catalysed by [acyl-carrier-protein] S-malonyltransferase: fabD (AB6B38_00915).
Acyl-[acyl-carrier protein] + Malonyl-[acyl-carrier protein] => 3-Oxoacyl-[acyl-carrier protein]. Acyl-[acyl-carrier protein] + Malonyl-[acyl-carrier protein] <=> 3-Oxoacyl-[acyl-carrier protein] + CO2 + Acyl-carrier protein (R02768, EC 2.3.1.179, 2.3.1.41). Catalysed by 3-oxoacyl-[acyl-carrier-protein] synthase I: fabB; 3-oxoacyl-[acyl-carrier-protein] synthase II: fabF.
3-Oxoacyl-[acyl-carrier protein] <=> (3R)-3-Hydroxyacyl-[acyl-carrier protein]. (3R)-3-Hydroxyacyl-[acyl-carrier protein] + NADP+ <=> 3-Oxoacyl-[acyl-carrier protein] + NADPH + H+ (R02767, EC 1.1.1.100). Catalysed by 3-oxoacyl-[acyl-carrier protein] reductase: fabG.
(3R)-3-Hydroxyacyl-[acyl-carrier protein] <=> trans-2,3-Dehydroacyl-[acyl-carrier protein]. (3R)-3-Hydroxyacyl-[acyl-carrier protein] <=> trans-2,3-Dehydroacyl-[acyl-carrier protein] + H2O (R10208, EC 4.2.1.59). Catalysed by 3-hydroxyacyl-[acyl-carrier protein] dehydratase / trans-2-decenoyl-[acyl-carrier protein] isomerase: fabA; 3-hydroxyacyl-[acyl-carrier-protein] dehydratase: fabZ.
Hexadecanoyl-[acp] + Malonyl-[acyl-carrier protein] => 3-Oxostearoyl-[acp]. Hexadecanoyl-[acp] + Malonyl-[acyl-carrier protein] <=> 3-Oxostearoyl-[acp] + Acyl-carrier protein + CO2 (R07762, EC 2.3.1.179, 2.3.1.41). Catalysed by 3-oxoacyl-[acyl-carrier-protein] synthase I: fabB; 3-oxoacyl-[acyl-carrier-protein] synthase II: fabF.
3-Oxostearoyl-[acp] <=> (3R)-3-Hydroxyoctadecanoyl-[acyl-carrier protein]. 3-Oxostearoyl-[acp] + NADPH + H+ <=> (3R)-3-Hydroxyoctadecanoyl-[acyl-carrier protein] + NADP+ (R07763, EC 1.1.1.100). Catalysed by 3-oxoacyl-[acyl-carrier protein] reductase: fabG.
(3R)-3-Hydroxyoctadecanoyl-[acyl-carrier protein] <=> (2E)-Octadecenoyl-[acp]. (3R)-3-Hydroxyoctadecanoyl-[acyl-carrier protein] <=> (2E)-Octadecenoyl-[acp] + H2O (R07764, EC 2.3.1.-, 4.2.1.-). Catalysed by 3-hydroxyacyl-[acyl-carrier-protein] dehydratase: fabZ.
trans-Dec-2-enoyl-[acp] <=> cis-Dec-3-enoyl-[acp] (R07639, EC 5.3.3.14). Catalysed by 3-hydroxyacyl-[acyl-carrier protein] dehydratase / trans-2-decenoyl-[acyl-carrier protein] isomerase: fabA.

This pathway is Fatty acid biosynthesis - Glycocaulis abyssi.
KEGG pathway gaby00061
Class: Metabolism > Lipid metabolism

[Modules complete in this genome]
Fatty acid biosynthesis, elongation (M00083)
